Vitamins and Cofactor Biosynthesis in Catenulispora acidiphila DSM 44928
Subsystem of EMBL GEMs Catenulispora acidiphila DSM 44928, a genome-scale metabolic model of Catenulispora acidiphila DSM 44928. It holds 10 reactions and 9 genes.
The model file names no subsystems; reactions are grouped by the subsystem or pathway that their identifiers have in BiGG, VMH, KEGG or MetaCyc, so a group may be only a fragment of its pathway.

1. Acyl Carrier Protein Synthase, EC 3.6.1.-
   Coenzyme A + H2O -> 2 H+ + Pantetheine 4'-phosphate + Adenosine 3',5'-bisphosphate  (cytosol)
   Genes: WP_015797398.1

2. Futalosine synthase
   Chorismate + H+ + IMP + Phosphoenolpyruvate -> CO2 + 2 Phosphate + Pyruvate + Futalosine  (cytosol)
   Genes: WP_015796610.1

3. Futalosine hydrolase, EC 3.2.2.26
   H2O + Futalosine -> Hypoxanthine + De-hypoxanthine futalosine  (cytosol)

4. Dehypoxanthinylfutalosine cyclase
   2 S-Adenosyl-L-methionine + 2 Flavodoxin reduced + De-hypoxanthine futalosine -> 2 5'-Deoxyadenosine + 2 Flavodoxin semi oxidized + 2 L-Methionine + Cyclic de-hypoxanthine futalosine  (cytosol)
   Genes: WP_015796607.1 or WP_015796614.1

5. 1,4-dihydroxy-6-naphthoate synthase
   Cyclic de-hypoxanthine futalosine -> 1,4-Dihydroxy-2-naphthoate + D-Glyceraldehyde  (cytosol)
   Genes: WP_015796639.1

6. Hydroxymethylpyrimidine kinase (CTP)
   4-Amino-5-hydroxymethyl-2-methylpyrimidine + CTP -> 4-Amino-2-methyl-5-phosphomethylpyrimidine + CDP + H+  (cytosol)
   Genes: WP_015796580.1

7. Hydroxymethylpyrimidine kinase (UTP)
   4-Amino-5-hydroxymethyl-2-methylpyrimidine + UTP -> 4-Amino-2-methyl-5-phosphomethylpyrimidine + H+ + UDP  (cytosol)
   Genes: WP_015796580.1

8. Hydroxymethylpyrimidine kinase (GTP)
   4-Amino-5-hydroxymethyl-2-methylpyrimidine + GTP -> 4-Amino-2-methyl-5-phosphomethylpyrimidine + GDP + H+  (cytosol)
   Genes: WP_015796580.1

9. 2C-methyl-D-erythritol 2,4 cyclodiphosphate dehydratase
   2-C-methyl-D-erythritol 2,4-cyclodiphosphate + H+ + Ferredoxin (reduced form 4:2) -> 1-hydroxy-2-methyl-2-(E)-butenyl 4-diphosphate + H2O + Ferredoxin (oxidized form 4:2)  (cytosol)
   Genes: WP_015796309.1

10. Phosphopantothenate-cysteine ligase, EC 6.3.2.5
   D-4'-Phosphopantothenate + CTP + L-Cysteine -> N-((R)-4-Phosphopantothenoyl)-L-cysteine + CDP + H+ + Phosphate  (cytosol)
   Genes: WP_015793931.1 or WP_015797134.1

Genes: WP_015797398.1, WP_015796639.1, WP_015796607.1, WP_015796614.1, WP_015796610.1, WP_015796580.1, WP_015796309.1, WP_015793931.1, WP_015797134.1